Proteasomal Pup-dependent pathway in Nocardia terpenica

Class: Protein degradation. Proteins placed by automatic annotation (unreviewed entries).

Other members. Genes: pafA (AWN90_30275, A0A164M474), prcA (AWN90_30280, A0A164M4A7), prcB (AWN90_30285, A0A164M4B6), pup (AWN90_30290, A0A164M4D1)
